L-proline biosynthesis in Petropleomorpha daqingensis

Class: Amino-acid biosynthesis. Proteins placed by automatic annotation (unreviewed entries).

Sub-pathway: L-glutamate 5-semialdehyde from L-glutamate
Step 1 of 2: glutamate 5-kinase (EC 2.7.2.11). Genes: proB (GGQ55_003368, A0A853CH07)
  L-glutamate + ATP = L-glutamyl 5-phosphate + ADP [RHEA:14877]
Step 2 of 2: glutamate-5-semialdehyde dehydrogenase (EC 1.2.1.41). Genes: proA (GGQ55_003370, A0A853CKN1)
  L-glutamate 5-semialdehyde + phosphate + NADP(+) = L-glutamyl 5-phosphate + NADPH + H(+) [RHEA:19541]

Sub-pathway: L-proline from L-glutamate 5-semialdehyde
Step 1 of 1: pyrroline-5-carboxylate reductase (EC 1.5.1.2). Genes: proC (GGQ55_001181, A0A853CFN1)
  L-proline + NADP(+) = (S)-1-pyrroline-5-carboxylate + NADPH + 2 H(+) [RHEA:14109]
  L-proline + NAD(+) = (S)-1-pyrroline-5-carboxylate + NADH + 2 H(+) [RHEA:14105]
